L-leucine biosynthesis in Pseudomonas reinekei

Class: Amino-acid biosynthesis. Proteins placed by automatic annotation (unreviewed entries).

Sub-pathway: L-leucine from 3-methyl-2-oxobutanoate
Step 1 of 4: 2-isopropylmalate synthase (EC 2.3.3.13). Genes: leuA (BVK86_11900, A0A1H0LKE4)
  3-methyl-2-oxobutanoate + acetyl-CoA + H2O = (2S)-2-isopropylmalate + CoA + H(+) [RHEA:21524]
Step 2 of 4: 3-isopropylmalate dehydratase (EC 4.2.1.33). Genes: leuC (BVK86_07955, A0A1H0I8T6), leuD (BVK86_07950, A0A1H0I8W0)
  (2R,3S)-3-isopropylmalate = (2S)-2-isopropylmalate [RHEA:32287]
Step 3 of 4: 3-isopropylmalate dehydrogenase (EC 1.1.1.85). Genes: leuB (BVK86_07940, A0A1H0I8M7)
  (2R,3S)-3-isopropylmalate + NAD(+) = 4-methyl-2-oxopentanoate + CO2 + NADH [RHEA:32271]
Step 4 of 4: branched-chain-amino-acid transaminase (EC 2.6.1.42). Genes: ilvE (BVK86_11440, A0A1H0LVQ6), BVK86_01940 (A0A1H0V3K6)
  L-leucine + 2-oxoglutarate = 4-methyl-2-oxopentanoate + L-glutamate [RHEA:18321]
  L-valine + 2-oxoglutarate = 3-methyl-2-oxobutanoate + L-glutamate [RHEA:24813]
  L-isoleucine + 2-oxoglutarate = (S)-3-methyl-2-oxopentanoate + L-glutamate [RHEA:24801]
